A KEGG organism pathway
Organism: Populus alba (white poplar) (Eukaryotes > Plants > Eudicots > Willow family)
Derived from the reference map by orthology, which does not show that the pathway is active here.

## Reaction sequence 1 (genes listed for only part of it)
(1) Geranylgeranyl diphosphate => Prephytoene diphosphate. 2 Geranylgeranyl diphosphate <=> Diphosphate + Prephytoene diphosphate (R02065, EC 2.5.1.32). Catalysed by 15-cis-phytoene synthase: 118027896, 118031762, 118049239, 118059309, 118061729.
(2) Prephytoene diphosphate => 15-cis-Phytoene. Prephytoene diphosphate <=> Diphosphate + 15-cis-Phytoene (R04218, EC 2.5.1.32). Catalysed by 15-cis-phytoene synthase: 118027896, 118031762, 118049239, 118059309, 118061729.
(3) 15-cis-Phytoene => 15,9'-dicis-Phytofluene. 15-cis-Phytoene + Plastoquinone <=> 15,9'-dicis-Phytofluene + Plastoquinol (R09653, EC 1.3.5.5). Catalysed by 15-cis-phytoene desaturase: 118040701.
(4) 15,9'-dicis-Phytofluene => 9,15,9'-tricis-zeta-Carotene. 15,9'-dicis-Phytofluene + Plastoquinone <=> 9,15,9'-tricis-zeta-Carotene + Plastoquinol (R09654, EC 1.3.5.5). Catalysed by 15-cis-phytoene desaturase: 118040701.
(5) 9,15,9'-tricis-zeta-Carotene <=> 9,9'-dicis-zeta-Carotene (R09655, EC 5.2.1.12). Catalysed by zeta-carotene isomerase: 118040880.
(6) 9,9'-dicis-zeta-Carotene => 7,9,9'-tricis-Neurosporene. 9,9'-dicis-zeta-Carotene + Quinone <=> 7,9,9'-tricis-Neurosporene + Hydroquinone (R09656, EC 1.3.5.6). Catalysed by zeta-carotene desaturase: 118044066, 118051360, 118056983, 118061421.
(7) 7,9,9'-tricis-Neurosporene => 7,9,7',9'-tetracis-Lycopene. 7,9,9'-tricis-Neurosporene + Quinone <=> 7,9,7',9'-tetracis-Lycopene + Hydroquinone (R09658, EC 1.3.5.6). Catalysed by zeta-carotene desaturase: 118044066, 118051360, 118056983, 118061421.
(8) 7,9,7',9'-tetracis-Lycopene <=> Lycopene (R07512, EC 5.2.1.13). Catalysed by prolycopene isomerase: 118049770.
(9) From the product of step 2: 15-cis-Phytoene => all-trans-Phytofluene. Reaction R09692. No gene is listed for this step.
(10) all-trans-Phytofluene => all-trans-zeta-Carotene. all-trans-Phytofluene + Acceptor <=> all-trans-zeta-Carotene + Reduced acceptor (R04787, EC 1.3.5.5). Catalysed by 15-cis-phytoene desaturase: 118040701.
(11) all-trans-zeta-Carotene => all-trans-Neurosporene. all-trans-zeta-Carotene + Reduced acceptor + Oxygen <=> all-trans-Neurosporene + 2 H2O + Acceptor (R04798, EC 1.3.5.6). Catalysed by zeta-carotene desaturase: 118044066, 118051360, 118056983, 118061421.
(12) all-trans-Neurosporene => Lycopene. all-trans-Neurosporene + Reduced acceptor + Oxygen <=> Lycopene + Acceptor + 2 H2O (R04800, EC 1.3.5.6). Catalysed by zeta-carotene desaturase: 118044066, 118051360, 118056983, 118061421.

## Reaction sequence 2
(1) 9'-cis-Neoxanthin => Xanthoxin. 9'-cis-Neoxanthin + Oxygen <=> Xanthoxin + C25-Allenic-apo-aldehyde (R06952, EC 1.13.11.51). Catalysed by 9-cis-epoxycarotenoid dioxygenase: 118030894, 118038221, 118038286, 118045555, 118054538, 118056662.
(2) New starting compound: 9-cis-Violaxanthin => Xanthoxin. 9-cis-Violaxanthin + Oxygen <=> Xanthoxin + C25-Epoxy-apo-aldehyde (R06953, EC 1.13.11.51). Catalysed by 9-cis-epoxycarotenoid dioxygenase: 118030894, 118038221, 118038286, 118045555, 118054538, 118056662.
(3) Xanthoxin => Abscisic aldehyde. Xanthoxin + NAD+ <=> Abscisic aldehyde + NADH + H+ (R06954, EC 1.1.1.288). Catalysed by xanthoxin dehydrogenase: 118061218.
(4) Abscisic aldehyde => Abscisate. Abscisic aldehyde + H2O + Oxygen <=> Abscisate + Hydrogen peroxide (R06957, EC 1.2.3.14). Catalysed by abscisic-aldehyde oxidase: 118045548, 118059949.

## Reaction sequence 3
(1) Lycopene <=> delta-Carotene (R06963, EC 5.5.1.18). Catalysed by lycopene epsilon-cyclase: 118047969.
(2) delta-Carotene <=> alpha-Carotene (R06962, EC 5.5.1.19). Catalysed by lycopene beta-cyclase: 118031929, 118053044.
(3) alpha-Carotene => Zeinoxanthin. alpha-Carotene + 2 Reduced ferredoxin + H+ + Oxygen <=> Zeinoxanthin + 2 Oxidized ferredoxin + H2O (R07530, EC 1.14.15.24, 1.14.-.-). Catalysed by beta-carotene 3-hydroxylase: 118030260, 118037119; beta-ring hydroxylase: 118040556.
(4) Zeinoxanthin => Lutein. Zeinoxanthin + [Reduced NADPH---hemoprotein reductase] + Oxygen <=> Lutein + [Oxidized NADPH---hemoprotein reductase] + H2O (R07531, EC 1.14.14.158). Catalysed by carotenoid epsilon hydroxylase: 118048373.

## Reaction sequence 4
(1) Violaxanthin => Antheraxanthin. Violaxanthin + Ascorbate <=> Antheraxanthin + Dehydroascorbate + H2O (R07178, EC 1.23.5.1). Catalysed by violaxanthin de-epoxidase: 118036525.
(2) Antheraxanthin => Zeaxanthin. Antheraxanthin + Ascorbate <=> Zeaxanthin + Dehydroascorbate + H2O (R07179, EC 1.23.5.1). Catalysed by violaxanthin de-epoxidase: 118036525.
(3) Zeaxanthin => Antheraxanthin. Zeaxanthin + 2 Reduced ferredoxin + 2 H+ + Oxygen <=> Antheraxanthin + 2 Oxidized ferredoxin + H2O (R06946, EC 1.14.15.21). Catalysed by zeaxanthin epoxidase: 118045617, 118045708, 118047855.
(4) Antheraxanthin => Violaxanthin. Antheraxanthin + 2 Reduced ferredoxin + 2 H+ + Oxygen <=> Violaxanthin + 2 Oxidized ferredoxin + H2O (R06947, EC 1.14.15.21). Catalysed by zeaxanthin epoxidase: 118045617, 118045708, 118047855.

## Reaction sequence 5
(1) Lycopene <=> gamma-Carotene (R05341, EC 5.5.1.19). Catalysed by lycopene beta-cyclase: 118031929, 118053044.
(2) gamma-Carotene <=> beta-Carotene (R03824, EC 5.5.1.19). Catalysed by lycopene beta-cyclase: 118031929, 118053044.
(3) beta-Carotene => beta-Cryptoxanthin. beta-Carotene + 2 Reduced ferredoxin + H+ + Oxygen <=> beta-Cryptoxanthin + 2 Oxidized ferredoxin + H2O (R07558, EC 1.14.15.24, 1.14.-.-). Catalysed by beta-carotene 3-hydroxylase: 118030260, 118037119; beta-ring hydroxylase: 118040556.
(4) beta-Cryptoxanthin => Zeaxanthin. beta-Cryptoxanthin + 2 Reduced ferredoxin + H+ + Oxygen <=> Zeaxanthin + 2 Oxidized ferredoxin + H2O (R07559, EC 1.14.15.24, 1.14.-.-). Catalysed by beta-carotene 3-hydroxylase: 118030260, 118037119; beta-ring hydroxylase: 118040556.

## Further reactions
Canthaxanthin => Phoenicoxanthin. Canthaxanthin + 2 Reduced ferredoxin + H+ + Oxygen <=> Phoenicoxanthin + 2 Oxidized ferredoxin + H2O (R07568, EC 1.14.15.24). Catalysed by beta-carotene 3-hydroxylase: 118030260, 118037119.
Phoenicoxanthin => Astaxanthin. Phoenicoxanthin + 2 Reduced ferredoxin + H+ + Oxygen <=> Astaxanthin + 2 Oxidized ferredoxin + H2O (R07572, EC 1.14.15.24). Catalysed by beta-carotene 3-hydroxylase: 118030260, 118037119.
Prephytoene diphosphate => 15-cis-Phytoene. Prephytoene diphosphate <=> all-trans-Phytoene + Diphosphate (R07270, EC 2.5.1.32). Catalysed by 15-cis-phytoene synthase: 118027896, 118031762, 118049239, 118059309, 118061729.
15-cis-Phytoene => all-trans-Phytofluene. all-trans-Phytoene + Acceptor <=> all-trans-Phytofluene + Reduced acceptor (R04786, EC 1.3.5.5). Catalysed by 15-cis-phytoene desaturase: 118040701.
all-trans-Neurosporene <=> beta-Zeacarotene (R04801, EC 5.5.1.19). Catalysed by lycopene beta-cyclase: 118031929, 118053044.
beta-Zeacarotene <=> 7,8-Dihydro-beta-carotene (R07856, EC 5.5.1.19). Catalysed by lycopene beta-cyclase: 118031929, 118053044.
Abscisate => 8'-Hydroxyabscisate. Abscisate + [Reduced NADPH---hemoprotein reductase] + Oxygen <=> 8'-Hydroxyabscisate + [Oxidized NADPH---hemoprotein reductase] + H2O (R07202, EC 1.14.14.137). Catalysed by (+)-abscisic acid 8'-hydroxylase: 118028035, 118028932, 118035767, 118050094, 118050806, 118053699, 118059219, 118062636.
Abscisate => Abscisic acid glucose ester. Abscisate + UDP-glucose <=> Abscisic acid glucose ester + UDP (R07575, EC 2.4.1.263). Catalysed by abscisate beta-glucosyltransferase: 118055402.
delta-Carotene <=> epsilon-Carotene (R07840, EC 5.5.1.18). Catalysed by lycopene epsilon-cyclase: 118047969.
alpha-Carotene => alpha-Cryptoxanthin. alpha-Carotene + [Reduced NADPH---hemoprotein reductase] + Oxygen <=> alpha-Cryptoxanthin + [Oxidized NADPH---hemoprotein reductase] + H2O (R07850, EC 1.14.14.158). Catalysed by carotenoid epsilon hydroxylase: 118048373.
alpha-Cryptoxanthin => Lutein. alpha-Cryptoxanthin + 2 Reduced ferredoxin + H+ + Oxygen <=> Lutein + 2 Oxidized ferredoxin + H2O (R07851, EC 1.14.15.24). Catalysed by beta-carotene 3-hydroxylase: 118030260, 118037119.
beta-Carotene <=> 9-cis-beta-Carotene (R10282, EC 5.2.1.14). Catalysed by beta-carotene isomerase: 118049313, 118061636.
9-cis-beta-Carotene => 9-cis-10'-Apo-beta-carotenal. 9-cis-beta-Carotene + Oxygen <=> 9-cis-10'-Apo-beta-carotenal + beta-Ionone (R10557, EC 1.13.11.68). Catalysed by 9-cis-beta-carotene 9',10'-cleaving dioxygenase: 118031227, 118041501.
9-cis-10'-Apo-beta-carotenal => Carlactone. 9-cis-10'-Apo-beta-carotenal + 2 Oxygen <=> Carlactone + (2E,4E,6E)-7-Hydroxy-4-methylhepta-2,4,6-trienal (R10558, EC 1.13.11.69). Catalysed by carlactone synthase / all-trans-10'-apo-beta-carotenal 13,14-cleaving dioxygenase: 118030684, 118053670.
Carlactone <=> (11R)-Carlactonoic acid (R13560). Catalysed by carlactone C-19 oxidase: 118030772, 118035030, 118062674.
(11R)-Carlactonoic acid => (11R)-Methyl carlactonoate. (11R)-Carlactonoic acid + S-Adenosyl-L-methionine <=> (11R)-Methyl carlactonoate + S-Adenosyl-L-homocysteine (R13561, EC 2.1.1.-). Catalysed by carlactonoate methyltransferase: 118063296.
Echinenone => 3'-Hydroxyechinenone. Echinenone + 2 Reduced ferredoxin + H+ + Oxygen <=> 3'-Hydroxyechinenone + 2 Oxidized ferredoxin + H2O (R07561, EC 1.14.15.24). Catalysed by beta-carotene 3-hydroxylase: 118030260, 118037119.
3'-Hydroxyechinenone => Adonixanthin. 3'-Hydroxyechinenone + 2 Reduced ferredoxin + H+ + Oxygen <=> Adonixanthin + 2 Oxidized ferredoxin + H2O (R07569, EC 1.14.15.24). Catalysed by beta-carotene 3-hydroxylase: 118030260, 118037119.
Echinenone => 3-Hydroxyechinenone. Echinenone + 2 Reduced ferredoxin + H+ + Oxygen <=> 3-Hydroxyechinenone + 2 Oxidized ferredoxin + H2O (R07562, EC 1.14.15.24). Catalysed by beta-carotene 3-hydroxylase: 118030260, 118037119.
3-Hydroxyechinenone => Adonixanthin. 3-Hydroxyechinenone + 2 Reduced ferredoxin + H+ + Oxygen <=> Adonixanthin + 2 Oxidized ferredoxin + H2O (R07570, EC 1.14.15.24). Catalysed by beta-carotene 3-hydroxylase: 118030260, 118037119.
Violaxanthin <=> Capsorubin (R07320, EC 5.3.99.8). Catalysed by capsanthin/capsorubin synthase: 118032381.
Antheraxanthin <=> Capsanthin (R07321, EC 5.3.99.8). Catalysed by capsanthin/capsorubin synthase: 118032381.

Name of this pathway: Carotenoid biosynthesis - Populus alba (white poplar)
KEGG pathway palz00906
Class: Metabolism > Metabolism of terpenoids and polyketides

## Modules complete in this genome
Abscisic acid biosynthesis, plants, 9'-cis-neoxanthin/9-cis-violaxanthin => abscisic acid (M00372)
Lycopene biosynthesis, geranylgeranyl-PP => lycopene (M00097)
Lutein biosynthesis, plants, lycopene => lutein (M01040)
Xanthophyll cycle (M01046)
Zeaxanthin biosynthesis, lycopene => beta-carotene => zeaxanthin (M01045)
